Protein modification > glycosylation > N-linked glycosylation > oligosaccharyl transferase (OST) complex > component DGL1
Capsicum annuum, MapMan bin assignment (PLAZA 5.0)

Identifier: 18.1.1.5.5
Parent bin: Protein modification > glycosylation > N-linked glycosylation > oligosaccharyl transferase (OST) complex

Genes assigned to this bin (1):
- CAN.G322.113
